L-histidine degradation into L-glutamate in Erythrobacter aureus

Class: Amino-acid degradation. Proteins placed by automatic annotation (unreviewed entries).

Sub-pathway: N-formimidoyl-L-glutamate from L-histidine
Step 1 of 3: histidine ammonia-lyase (EC 4.3.1.3). Genes: hutH (DVR09_00445, A0A345YAQ0)
  L-histidine = trans-urocanate + NH4(+) [RHEA:21232]
Step 2 of 3: urocanate hydratase (EC 4.2.1.49). Genes: hutU (DVR09_00435, A0A345YAP8)
  4-imidazolone-5-propanoate = trans-urocanate + H2O [RHEA:13101]
Step 3 of 3: imidazolonepropionase (EC 3.5.2.7). Genes: hutI (DVR09_00450, A0A345YAQ1)
  4-imidazolone-5-propanoate + H2O = N-formimidoyl-L-glutamate [RHEA:23660]
